Pathway: Ascorbate and aldarate metabolism - Telluria mixta
KEGG pathway tmj00053
Organism: Telluria mixta (Prokaryotes > Bacteria > Betaproteobacteria > Telluria)
Derived from the reference map by orthology, which does not show that the pathway is active here.
Class: Metabolism > Carbohydrate metabolism

[UDP-GlcA/GalA biosynthesis, UDP-Glc => UDP-GlcA => UDP-GalA (module M00999, complete in this genome)]
1) UDP-glucose => UDP-glucuronate. UDP-glucose + H2O + 2 NAD+ <=> UDP-glucuronate + 2 NADH + 2 H+ (R00286, EC 1.1.1.22). Catalysed by UDPglucose 6-dehydrogenase: P0M04_00720, P0M04_08455.
2) UDP-glucuronate <=> UDP-D-galacturonate (R01385, EC 5.1.3.6). Catalysed by UDP-glucuronate 4-epimerase: P0M04_08450.

[Further reactions]
beta-D-Glucuronoside => D-Glucuronate. H2O + beta-D-Glucuronoside <=> D-Glucuronate + Alcohol (R01478, EC 3.2.1.31). Catalysed by beta-glucuronidase: P0M04_06120.
L-Gulonate <=> L-Gulono-1,4-lactone. L-Gulono-1,4-lactone + H2O <=> L-Gulonate (R02933, EC 3.1.1.17). Catalysed by gluconolactonase: P0M04_02040, P0M04_18300.
L-Galactose => L-Galactono-1,4-lactone. L-Galactose + NAD+ <=> L-Galactono-1,4-lactone + NADH + H+ (R07675, EC 1.1.1.122). Catalysed by D-threo-aldose 1-dehydrogenase: P0M04_15675, P0M04_29935.
D-Glucuronolactone <=> D-Glucarate. D-Glucuronolactone + NAD+ + 2 H2O <=> D-Glucarate + NADH + H+ (R02957, EC 1.2.1.3). Catalysed by aldehyde dehydrogenase (NAD+): P0M04_03010, P0M04_04865, P0M04_16280, P0M04_19445.
D-Glucarate <=> 5-Dehydro-4-deoxy-D-glucarate. D-Glucarate <=> 5-Dehydro-4-deoxy-D-glucarate + H2O (R02752, EC 4.2.1.40). Catalysed by glucarate dehydratase: gudD (P0M04_22990), P0M04_24750.
5-Dehydro-4-deoxy-D-glucarate <=> 2,5-Dioxopentanoate. 5-Dehydro-4-deoxy-D-glucarate <=> 2,5-Dioxopentanoate + H2O + CO2 (R02279, EC 4.2.1.41). Catalysed by 5-dehydro-4-deoxyglucarate dehydratase: kdgD (P0M04_19905), kdgD (P0M04_23980).
2,5-Dioxopentanoate <=> 2-Oxoglutarate. 2,5-Dioxopentanoate + NADP+ + H2O <=> 2-Oxoglutarate + NADPH + H+ (R00264, EC 1.2.1.26, 1.2.1.3). Catalysed by aldehyde dehydrogenase (NAD+): P0M04_03010, P0M04_04865, P0M04_16280, P0M04_19445; 2,5-dioxopentanoate dehydrogenase: P0M04_01485, P0M04_23975, P0M04_24840, P0M04_30150, P0M04_30300.
D-Glucarate <=> 2-Dehydro-3-deoxy-D-glucarate. D-Glucarate <=> 2-Dehydro-3-deoxy-D-glucarate + H2O (R08056, EC 4.2.1.40). Catalysed by glucarate dehydratase: gudD, P0M04_24750.
D-Galacturonate => D-Galactaro-1,5-lactone. D-Galacturonate + NAD+ <=> D-Galactaro-1,5-lactone + NADH + H+ (R10841, EC 1.1.1.203). Catalysed by uronate dehydrogenase: P0M04_17015, P0M04_24000.
L-Arabinonate <=> 2-Dehydro-3-deoxy-L-arabinonate. L-Arabinonate <=> 2-Dehydro-3-deoxy-L-arabinonate + H2O (R02522, EC 4.2.1.25). Catalysed by L-arabonate dehydrase: P0M04_01495.
D-Galactarate <=> 5-Dehydro-4-deoxy-D-glucarate. D-Galactarate <=> 5-Dehydro-4-deoxy-D-glucarate + H2O (R05608, EC 4.2.1.42). Catalysed by galactarate dehydratase: garD (P0M04_19915).

[Compounds on the reference map, across all species]
Pyruvate; 2-Oxoglutarate; UDP-glucose; Ascorbate; GDP-mannose; myo-Inositol; UDP-glucuronate; D-Glucuronate; D-Arabinose; D-Xylulose 5-phosphate; L-Arabinose; D-Galacturonate; 2,5-Dioxopentanoate; L-Arabinonate; D-Tagaturonate; UDP-D-galacturonate; 3-Dehydro-L-gulonate; D-Arabinono-1,4-lactone; 5-Dehydro-4-deoxy-D-glucarate; 2-Dehydro-3-deoxy-L-arabinonate; L-Gulonate; D-Glucarate; D-Arabinonate; D-Galactarate; L-Gulono-1,4-lactone; Monodehydroascorbate; L-Ribulose 5-phosphate; L-Arabinono-1,4-lactone; L-Galactono-1,4-lactone; 2-Hydroxy-3-oxopropanoate; Threonate; L-Galactose; GDP-L-galactose; D-Glucuronolactone; beta-D-Glucuronoside; 3-Dehydro-L-threonate; L-xylo-Hexulonolactone; L-Xylulose 5-phosphate; 2-Dehydro-3-deoxy-D-xylonate; 2-Dehydro-3-deoxy-D-glucarate; 1-Phospho-alpha-D-galacturonate; (4R,5S)-4,5,6-Trihydroxy-2,3-dioxohexanoate; D-Glucuronate 1-phosphate; L-Xylonate; L-Lyxonate; Dehydroascorbate; Dehydro-D-arabinono-1,4-lactone; 3-Dehydro-L-gulonate 6-phosphate; L-Gulose; L-Gulose 1-phosphate; GDP-L-gulose; beta-L-Galactose 1-phosphate; L-Galactonate; L-Ascorbate 6-phosphate; D-Galactaro-1,5-lactone; D-Galactaro-1,4-lactone; L-Galactono-1,5-lactone

[Modules complete in this genome]
UDP-GlcA/GalA biosynthesis, UDP-Glc => UDP-GlcA => UDP-GalA (M00999)

[Related pathways]
Citrate cycle (TCA cycle); Pentose and glucuronate interconversions; Fructose and mannose metabolism; Amino sugar and nucleotide sugar metabolism; Glyoxylate and dicarboxylate metabolism
